A KEGG organism pathway
Organism: Epargyreus clarus (Eukaryotes > Animals > Insects > Lepidoptera)
The steps and any description are KEGG's general ones. This genome's genes are matched to them by orthology.
Only part of this genome's gene assignments is listed here.

## Reaction sequence 1
(1) 1-Phosphatidyl-D-myo-inositol => 1-Phosphatidyl-1D-myo-inositol 4-phosphate. ATP + 1-Phosphatidyl-D-myo-inositol <=> ADP + 1-Phosphatidyl-1D-myo-inositol 4-phosphate (R03361, EC 2.7.1.67). Catalysed by phosphatidylinositol 4-kinase A: Pi4KIIIalpha (140746139); phosphatidylinositol 4-kinase B: fwd (140750111).
(2) 1-Phosphatidyl-1D-myo-inositol 4-phosphate => 1-Phosphatidyl-D-myo-inositol 4,5-bisphosphate. ATP + 1-Phosphatidyl-1D-myo-inositol 4-phosphate <=> ADP + 1-Phosphatidyl-D-myo-inositol 4,5-bisphosphate (R03469, EC 2.7.1.68). Catalysed by 1-phosphatidylinositol-4-phosphate 5-kinase: PIP5K59B (140748462).
(3) 1-Phosphatidyl-D-myo-inositol 4,5-bisphosphate => D-myo-Inositol 1,4,5-trisphosphate. 1-Phosphatidyl-D-myo-inositol 4,5-bisphosphate + H2O <=> D-myo-Inositol 1,4,5-trisphosphate + 1,2-Diacyl-sn-glycerol (R03435, EC 3.1.4.11). Catalysed by phosphatidylinositol phospholipase C, gamma-1: sl (140743409); phosphatidylinositol phospholipase C, beta: Plc21C (140749771), norpA (140757118); phosphatidylinositol phospholipase C, epsilon: 140752742.
(4) D-myo-Inositol 1,4,5-trisphosphate => 1D-myo-Inositol 1,3,4,5-tetrakisphosphate. ATP + D-myo-Inositol 1,4,5-trisphosphate <=> ADP + 1D-myo-Inositol 1,3,4,5-tetrakisphosphate (R03433, EC 2.7.1.127). Catalysed by 1D-myo-inositol-triphosphate 3-kinase: IP3K2 (140748570), IP3K1 (140753298).

## Reaction sequence 2
(1) 1D-myo-Inositol 1,3,4-trisphosphate => 1D-myo-Inositol 1,3,4,6-tetrakisphosphate. ATP + 1D-myo-Inositol 1,3,4-trisphosphate <=> ADP + 1D-myo-Inositol 1,3,4,6-tetrakisphosphate (R03429, EC 2.7.1.159). Catalysed by inositol-1,3,4-trisphosphate 5/6-kinase / inositol-tetrakisphosphate 1-kinase: 140757804.
(2) 1D-myo-Inositol 1,3,4,6-tetrakisphosphate => 1D-myo-Inositol 1,3,4,5,6-pentakisphosphate. ATP + 1D-myo-Inositol 1,3,4,6-tetrakisphosphate <=> ADP + 1D-myo-Inositol 1,3,4,5,6-pentakisphosphate (R03478, EC 2.7.1.140). Catalysed by inositol-polyphosphate multikinase: Ipk2 (140753795).
(3) 1D-myo-Inositol 1,3,4,5,6-pentakisphosphate => Phytic acid. Phytic acid + ADP <=> 1D-myo-Inositol 1,3,4,5,6-pentakisphosphate + ATP (R05202, EC 2.7.1.158). Catalysed by inositol-pentakisphosphate 2-kinase: 140756073.

## Reaction sequence 3 (genes listed for only part of it)
(1) 1D-myo-Inositol 1,3,4,5-tetrakisphosphate => 1D-myo-Inositol 1,3,4-trisphosphate. 1D-myo-Inositol 1,3,4,5-tetrakisphosphate + H2O <=> 1D-myo-Inositol 1,3,4-trisphosphate + Orthophosphate (R03430, EC 3.1.3.56). Catalysed by inositol polyphosphate 5-phosphatase INPP5J/K: 140757321.
(2) 1D-myo-Inositol 1,3,4-trisphosphate => D-myo-Inositol 3,4-bisphosphate. 1D-myo-Inositol 1,3,4-trisphosphate + H2O <=> D-myo-Inositol 3,4-bisphosphate + Orthophosphate (R03427, EC 3.1.3.57). Catalysed by inositol polyphosphate 1-phosphatase: Ipp (140750122).
(3) D-myo-Inositol 3,4-bisphosphate => 1D-myo-Inositol 3-phosphate. Reaction R04372.
(4) 1D-myo-Inositol 3-phosphate => myo-Inositol. 1D-myo-Inositol 3-phosphate + H2O <=> myo-Inositol + Orthophosphate (R01187, EC 3.1.3.25). Catalysed by myo-inositol-1(or 4)-monophosphatase: 140744555.

## Further reactions
- 1-Phosphatidyl-D-myo-inositol => Inositol 1-phosphate. 1-Phosphatidyl-D-myo-inositol + H2O <=> Inositol 1-phosphate + 1,2-Diacyl-sn-glycerol (R03332, EC 3.1.4.11). Catalysed by phosphatidylinositol phospholipase C, gamma-1: sl; phosphatidylinositol phospholipase C, beta: Plc21C, norpA; phosphatidylinositol phospholipase C, epsilon: 140752742.
- Inositol 1-phosphate => myo-Inositol. Inositol 1-phosphate + H2O <=> myo-Inositol + Orthophosphate (R01185, EC 3.1.3.25). Catalysed by myo-inositol-1(or 4)-monophosphatase: 140744555.
- myo-Inositol <=> 2,4,6/3,5-Pentahydroxycyclohexanone. myo-Inositol + NAD+ <=> 2,4,6/3,5-Pentahydroxycyclohexanone + NADH + H+ (R01183, EC 1.1.1.18). Catalysed by myo-inositol 2-dehydrogenase / D-chiro-inositol 1-dehydrogenase: 140751992.
- 3-Oxopropanoate => Acetyl-CoA. 3-Oxopropanoate + CoA + NAD+ <=> Acetyl-CoA + CO2 + NADH + H+ (R00705, EC 1.2.1.18, 1.2.1.27). Catalysed by malonate-semialdehyde dehydrogenase (acetylating) / methylmalonate-semialdehyde dehydrogenase: 140742223.
- 3-Oxopropanoate => Acetyl-CoA. 3-Oxopropanoate + CoA + NADP+ <=> Acetyl-CoA + CO2 + NADPH + H+ (R00706, EC 1.2.1.18). Catalysed by malonate-semialdehyde dehydrogenase (acetylating) / methylmalonate-semialdehyde dehydrogenase: 140742223.
- Glycerone phosphate => D-Glyceraldehyde 3-phosphate. D-Glyceraldehyde 3-phosphate <=> Glycerone phosphate (R01015, EC 5.3.1.1). Catalysed by triosephosphate isomerase (TIM): Tpi (140743310).
- myo-Inositol => 1-Phosphatidyl-D-myo-inositol. CDP-diacylglycerol + myo-Inositol <=> CMP + 1-Phosphatidyl-D-myo-inositol (R01802, EC 2.7.8.11). Catalysed by CDP-diacylglycerol--inositol 3-phosphatidyltransferase: Pis (140746338).
- 1-Phosphatidyl-D-myo-inositol => 1-Phosphatidyl-1D-myo-inositol 3-phosphate. ATP + 1-Phosphatidyl-D-myo-inositol <=> ADP + 1-Phosphatidyl-1D-myo-inositol 3-phosphate (R03362, EC 2.7.1.137, 2.7.1.154). Catalysed by phosphatidylinositol 3-kinase: Pi3K59F (140748903); phosphatidylinositol-4-phosphate 3-kinase: Pi3K68D (140751549).
- 1-Phosphatidyl-1D-myo-inositol 3-phosphate => 1-Phosphatidyl-D-myo-inositol. 1-Phosphatidyl-1D-myo-inositol 3-phosphate + H2O <=> 1-Phosphatidyl-D-myo-inositol + Orthophosphate (R03363, EC 3.1.3.67). Catalysed by phosphatidylinositol-3,4,5-trisphosphate 3-phosphatase and dual-specificity protein phosphatase PTEN: Pten (140753835).
- Phosphatidylinositol-3,4,5-trisphosphate => 1-Phosphatidyl-D-myo-inositol 4,5-bisphosphate. Phosphatidylinositol-3,4,5-trisphosphate + H2O <=> 1-Phosphatidyl-D-myo-inositol 4,5-bisphosphate + Orthophosphate (R04513, EC 3.1.3.67). Catalysed by phosphatidylinositol-3,4,5-trisphosphate 3-phosphatase and dual-specificity protein phosphatase PTEN: Pten.
- 1-Phosphatidyl-D-myo-inositol 4,5-bisphosphate => 1-Phosphatidyl-1D-myo-inositol 4-phosphate. 1-Phosphatidyl-D-myo-inositol 4,5-bisphosphate + H2O <=> 1-Phosphatidyl-1D-myo-inositol 4-phosphate + Orthophosphate (R04404, EC 3.1.3.36). Catalysed by inositol polyphosphate 5-phosphatase INPP5B/F: Ocrl (140747716); inositol polyphosphate 5-phosphatase INPP5E: INPP5E (140744386); synaptojanin: Synj (140749418).
- 1-Phosphatidyl-1D-myo-inositol 4-phosphate => 1-Phosphatidyl-1D-myo-inositol 3,4-bisphosphate. ATP + 1-Phosphatidyl-1D-myo-inositol 4-phosphate <=> ADP + 1-Phosphatidyl-1D-myo-inositol 3,4-bisphosphate (R05795, EC 2.7.1.154). Catalysed by phosphatidylinositol-4-phosphate 3-kinase: Pi3K68D.
- 1-Phosphatidyl-1D-myo-inositol 3-phosphate => 1-Phosphatidyl-1D-myo-inositol 3,5-bisphosphate. ATP + 1-Phosphatidyl-1D-myo-inositol 3-phosphate <=> ADP + 1-Phosphatidyl-1D-myo-inositol 3,5-bisphosphate (R05802, EC 2.7.1.150). Catalysed by 1-phosphatidylinositol-3-phosphate 5-kinase: fab1 (140756181).
- 1-Phosphatidyl-1D-myo-inositol 3,5-bisphosphate => 1-Phosphatidyl-1D-myo-inositol 5-phosphate. 1-Phosphatidyl-1D-myo-inositol 3,5-bisphosphate + H2O <=> 1-Phosphatidyl-1D-myo-inositol 5-phosphate + Orthophosphate (R10928, EC 3.1.3.95). Catalysed by myotubularin-related protein 1/2: mtm (140747605); myotubularin-related protein 3/4: 140746387.
- 1-Phosphatidyl-1D-myo-inositol 5-phosphate => 1-Phosphatidyl-D-myo-inositol 4,5-bisphosphate. ATP + 1-Phosphatidyl-1D-myo-inositol 5-phosphate <=> ADP + 1-Phosphatidyl-D-myo-inositol 4,5-bisphosphate (R05803, EC 2.7.1.149). Catalysed by 1-phosphatidylinositol-5-phosphate 4-kinase: PIP4K (140749104).
- 1-Phosphatidyl-D-myo-inositol 4,5-bisphosphate => Phosphatidylinositol-3,4,5-trisphosphate. ATP + 1-Phosphatidyl-D-myo-inositol 4,5-bisphosphate <=> ADP + Phosphatidylinositol-3,4,5-trisphosphate (R04545, EC 2.7.1.153). Catalysed by phosphatidylinositol-4,5-bisphosphate 3-kinase catalytic subunit alpha/beta/delta: Pi3K92E (140753174).
- Phosphatidylinositol-3,4,5-trisphosphate => 1-Phosphatidyl-1D-myo-inositol 3,4-bisphosphate. Phosphatidylinositol-3,4,5-trisphosphate + H2O <=> 1-Phosphatidyl-1D-myo-inositol 3,4-bisphosphate + Orthophosphate (R09827, EC 3.1.3.36). Catalysed by inositol polyphosphate 5-phosphatase INPP5B/F: Ocrl; inositol polyphosphate 5-phosphatase INPP5E: INPP5E; synaptojanin: Synj.
- 1-Phosphatidyl-1D-myo-inositol 3,5-bisphosphate => 1-Phosphatidyl-1D-myo-inositol 3-phosphate. 1-Phosphatidyl-1D-myo-inositol 3,5-bisphosphate + H2O <=> 1-Phosphatidyl-1D-myo-inositol 3-phosphate + Orthophosphate (R12124, EC 3.1.3.-). Catalysed by phosphatidylinositol 3,5-bisphosphate 5-phosphatase: FIG4 (140749568).
- 1-Phosphatidyl-1D-myo-inositol 4-phosphate => 1-Phosphatidyl-D-myo-inositol. 1-Phosphatidyl-1D-myo-inositol 4-phosphate + H2O <=> 1-Phosphatidyl-D-myo-inositol + Orthophosphate (R11680, EC 3.1.3.-). Catalysed by phosphatidylinositol 4-phosphatase: Sac1 (140756651); phosphatidylinositol 4-phosphatase: sp3 (140746238).
- D-myo-Inositol 1,4,5-trisphosphate => 1D-myo-Inositol 1,4-bisphosphate. D-myo-Inositol 1,4,5-trisphosphate + H2O <=> 1D-myo-Inositol 1,4-bisphosphate + Orthophosphate (R03394, EC 3.1.3.56). Catalysed by inositol polyphosphate 5-phosphatase INPP5J/K: 140757321.
- 1D-myo-Inositol 1,4-bisphosphate => myo-Inositol 4-phosphate. 1D-myo-Inositol 1,4-bisphosphate + H2O <=> myo-Inositol 4-phosphate + Orthophosphate (R03393, EC 3.1.3.57). Catalysed by inositol polyphosphate 1-phosphatase: Ipp.
- myo-Inositol 4-phosphate => myo-Inositol. myo-Inositol 4-phosphate + H2O <=> myo-Inositol + Orthophosphate (R01186, EC 3.1.3.25). Catalysed by myo-inositol-1(or 4)-monophosphatase: 140744555.
- D-myo-Inositol 1,4,5-trisphosphate => 1D-myo-Inositol 1,4,5,6-tetrakisphosphate. ATP + D-myo-Inositol 1,4,5-trisphosphate <=> ADP + 1D-myo-Inositol 1,4,5,6-tetrakisphosphate (R05800, EC 2.7.1.151). Catalysed by inositol-polyphosphate multikinase: Ipk2.
- 1D-myo-Inositol 1,4,5,6-tetrakisphosphate => 1D-myo-Inositol 1,3,4,5,6-pentakisphosphate. ATP + 1D-myo-Inositol 1,4,5,6-tetrakisphosphate <=> ADP + 1D-myo-Inositol 1,3,4,5,6-pentakisphosphate (R05801, EC 2.7.1.151). Catalysed by inositol-polyphosphate multikinase: Ipk2.
- 1D-myo-Inositol 1,3,4-trisphosphate => 1D-myo-Inositol 1,3,4,5-tetrakisphosphate. ATP + 1D-myo-Inositol 1,3,4-trisphosphate <=> ADP + 1D-myo-Inositol 1,3,4,5-tetrakisphosphate (R03428, EC 2.7.1.159). Catalysed by inositol-1,3,4-trisphosphate 5/6-kinase / inositol-tetrakisphosphate 1-kinase: 140757804.
- Phytic acid => 1-Diphosinositol pentakisphosphate. ATP + Phytic acid <=> ADP + 1-Diphosinositol pentakisphosphate (R05799, EC 2.7.4.24). Catalysed by inositol-hexakisphosphate/diphosphoinositol-pentakisphosphate 1-kinase: l(1)G0196 (140753173).
- 1-Diphosinositol pentakisphosphate => 1D-myo-Inositol 1,5-bis(diphosphate) 2,3,4,6-tetrakisphosphate. ATP + 1-Diphosinositol pentakisphosphate <=> ADP + 1D-myo-Inositol 1,5-bis(diphosphate) 2,3,4,6-tetrakisphosphate (R10548, EC 2.7.4.21). Catalysed by inositol-hexakisphosphate 5-kinase: Ip6k (140757546).
- Phytic acid => 5-PP-InsP5. ATP + Phytic acid <=> ADP + 5-PP-InsP5 (R09087, EC 2.7.4.21). Catalysed by inositol-hexakisphosphate 5-kinase: Ip6k.
- 5-PP-InsP5 => 1D-myo-Inositol 1,5-bis(diphosphate) 2,3,4,6-tetrakisphosphate. ATP + 5-PP-InsP5 <=> ADP + 1D-myo-Inositol 1,5-bis(diphosphate) 2,3,4,6-tetrakisphosphate (R08964, EC 2.7.4.24). Catalysed by inositol-hexakisphosphate/diphosphoinositol-pentakisphosphate 1-kinase: l(1)G0196.
- 1D-myo-Inositol 3,4,5,6-tetrakisphosphate <=> 1D-myo-Inositol 1,3,4,5,6-pentakisphosphate. ATP + 1D-myo-Inositol 3,4,5,6-tetrakisphosphate <=> ADP + 1D-myo-Inositol 1,3,4,5,6-pentakisphosphate (R03479, EC 2.7.1.134). Catalysed by inositol-1,3,4-trisphosphate 5/6-kinase / inositol-tetrakisphosphate 1-kinase: 140757804.
- D-Glucose 6-phosphate <=> 1D-myo-Inositol 3-phosphate (R07324, EC 5.5.1.4). Catalysed by myo-inositol-1-phosphate synthase: Inos (140753754).
- 1D-chiro-Inositol <=> 1-Keto-D-chiro-inositol. 1D-chiro-Inositol + NAD+ <=> 1-Keto-D-chiro-inositol + NADH + H+ (R09951, EC 1.1.1.369). Catalysed by myo-inositol 2-dehydrogenase / D-chiro-inositol 1-dehydrogenase: 140751992.

The pathway described above: Inositol phosphate metabolism - Epargyreus clarus
KEGG pathway eclr00562
Class: Metabolism > Carbohydrate metabolism

## Modules complete in this genome
- Inositol phosphate metabolism, PI=> PIP2 => Ins(1,4,5)P3 => Ins(1,3,4,5)P4 (M00130)
- Inositol phosphate metabolism, Ins(1,3,4)P3 => phytate (M00132)
